Iron-sulfur cluster biosynthesis in Rhizopus stolonifer

Class: Cofactor biosynthesis. Proteins placed by automatic annotation (unreviewed entries).

Other members. Genes: ISU1 (CU098_009118, A0A367K3D5)
